MapMan bin: Multi-process regulation > SnRK1-kinase regulatory system > SnRK1 protein kinase complex > catalytic subunit alpha
Species: Punica granatum
Database: MapMan bin assignment (PLAZA 5.0)
Identifier: 27.3.1.1
Parent bin: Multi-process regulation > SnRK1-kinase regulatory system > SnRK1 protein kinase complex

Genes assigned to this bin (3):
- PGR083G1214
- PGR083G2414
- PGR083G1119
